L-histidine biosynthesis in Algoriphagus locisalis

Class: Amino-acid biosynthesis. Proteins placed by automatic annotation (unreviewed entries).

Sub-pathway: L-histidine from 5-phospho-alpha-D-ribose 1-diphosphate
Step 1 of 9: ATP phosphoribosyltransferase (EC 2.4.2.17). Genes: hisG (SAMN04489724_4239, A0A1I7DPD0)
  1-(5-phospho-beta-D-ribosyl)-ATP + diphosphate = 5-phospho-alpha-D-ribose 1-diphosphate + ATP [RHEA:18473]
Step 3 of 9: phosphoribosyl-AMP cyclohydrolase (EC 3.5.4.19); phosphoribosyl-ATP diphosphatase (EC 3.6.1.31). Genes: hisI (SAMN04489724_2958, A0A1I7C8G1)
  1-(5-phospho-beta-D-ribosyl)-5'-AMP + H2O = 1-(5-phospho-beta-D-ribosyl)-5-[(5-phospho-beta-D-ribosylamino)methylideneamino]imidazole-4-carboxamide [RHEA:20049]
  1-(5-phospho-beta-D-ribosyl)-ATP + H2O = 1-(5-phospho-beta-D-ribosyl)-5'-AMP + diphosphate + H(+) [RHEA:22828]
Step 4 of 9: 1-(5-phosphoribosyl)-5-[(5-phosphoribosylamino)methylideneamino]imidazole-4-carboxamide isomerase (EC 5.3.1.16). Genes: hisA (SAMN04489724_2239, A0A1I7AVL9), hisA (SAMN04489724_2960, A0A1I7C8J1)
  1-(5-phospho-beta-D-ribosyl)-5-[(5-phospho-beta-D-ribosylamino)methylideneamino]imidazole-4-carboxamide = 5-[(5-phospho-1-deoxy-D-ribulos-1-ylimino)methylamino]-1-(5-phospho-beta-D-ribosyl)imidazole-4-carboxamide [RHEA:15469]
Step 5 of 9: imidazole glycerol-phosphate synthase (EC 4.3.2.10). Genes: hisF (SAMN04489724_2959, A0A1I7C8J5)
  5-[(5-phospho-1-deoxy-D-ribulos-1-ylimino)methylamino]-1-(5-phospho-beta-D-ribosyl)imidazole-4-carboxamide + L-glutamine = D-erythro-1-(imidazol-4-yl)glycerol 3-phosphate + 5-amino-1-(5-phospho-beta-D-ribosyl)imidazole-4-carboxamide + L-glutamate + H(+) [RHEA:24793]
Step 5 of 9: imidazole glycerol-phosphate synthase (EC 4.3.2.10); glutaminase (EC 3.5.1.2). Genes: hisH (SAMN04489724_2961, A0A1I7C8M4)
  5-[(5-phospho-1-deoxy-D-ribulos-1-ylimino)methylamino]-1-(5-phospho-beta-D-ribosyl)imidazole-4-carboxamide + L-glutamine = D-erythro-1-(imidazol-4-yl)glycerol 3-phosphate + 5-amino-1-(5-phospho-beta-D-ribosyl)imidazole-4-carboxamide + L-glutamate + H(+) [RHEA:24793]
  L-glutamine + H2O = L-glutamate + NH4(+) [RHEA:15889]
Step 6 of 9: imidazoleglycerol-phosphate dehydratase (EC 4.2.1.19); histidinol-phosphatase (EC 3.1.3.15). Genes: hisB (SAMN04489724_4242, A0A1I7DPI6)
  D-erythro-1-(imidazol-4-yl)glycerol 3-phosphate = 3-(imidazol-4-yl)-2-oxopropyl phosphate + H2O [RHEA:11040]
  L-histidinol phosphate + H2O = L-histidinol + phosphate [RHEA:14465]
Step 7 of 9: histidinol-phosphate transaminase (EC 2.6.1.9). Genes: hisC (SAMN04489724_4241, A0A1I7DPF8)
  L-histidinol phosphate + 2-oxoglutarate = 3-(imidazol-4-yl)-2-oxopropyl phosphate + L-glutamate [RHEA:23744]
Step 9 of 9: histidinol dehydrogenase (EC 1.1.1.23). Genes: hisD (SAMN04489724_4240, A0A1I7DPA9)
  L-histidinol + 2 NAD(+) + H2O = L-histidine + 2 NADH + 3 H(+) [RHEA:20641]
